A KEGG organism pathway
Organism: Halobacillus litoralis (Prokaryotes > Bacteria > Bacilli > Halobacillus)
Genes are placed on KEGG's reference pathway by orthology. The organism may not use every step.

Reaction sequence 1 (genes listed for only part of it)
1) L-Leucine <=> 4-Methyl-2-oxopentanoate. L-Leucine + 2-Oxoglutarate <=> 4-Methyl-2-oxopentanoate + L-Glutamate (R01090, EC 2.6.1.42). Catalysed by branched-chain amino acid aminotransferase: HLI_02535, HLI_04625, HLI_12815.
2) 4-Methyl-2-oxopentanoate + Enzyme N6-(lipoyl)lysine => [Dihydrolipoyllysine-residue (2-methylpropanoyl)transferase] S-(3-methylbutanoyl)dihydrolipoyllysine. 4-Methyl-2-oxopentanoate + Thiamin diphosphate <=> 3-Methyl-1-hydroxybutyl-ThPP + CO2 (R07601, EC 1.2.4.4). Catalysed by 2-oxoisovalerate dehydrogenase E1 component subunit alpha: HLI_19570, pdhA (HLI_19705); 2-oxoisovalerate dehydrogenase E1 component subunit beta: HLI_19575, HLI_19710. Then: 3-Methyl-1-hydroxybutyl-ThPP + Enzyme N6-(lipoyl)lysine <=> [Dihydrolipoyllysine-residue (2-methylpropanoyl)transferase] S-(3-methylbutanoyl)dihydrolipoyllysine + Thiamin diphosphate (R07602, EC 1.2.4.4). Catalysed by 2-oxoisovalerate dehydrogenase E1 component subunit alpha: HLI_19570, pdhA; 2-oxoisovalerate dehydrogenase E1 component subunit beta: HLI_19575, HLI_19710.
3) [Dihydrolipoyllysine-residue (2-methylpropanoyl)transferase] S-(3-methylbutanoyl)dihydrolipoyllysine => 3-Methylbutanoyl-CoA + Enzyme N6-(dihydrolipoyl)lysine. 3-Methylbutanoyl-CoA + Enzyme N6-(dihydrolipoyl)lysine <=> CoA + [Dihydrolipoyllysine-residue (2-methylpropanoyl)transferase] S-(3-methylbutanoyl)dihydrolipoyllysine (R04097, EC 2.3.1.168). Catalysed by 2-oxoisovalerate dehydrogenase E2 component (dihydrolipoyl transacylase): HLI_19580, HLI_19715.
4) Enzyme N6-(dihydrolipoyl)lysine => Enzyme N6-(lipoyl)lysine. Enzyme N6-(dihydrolipoyl)lysine + NAD+ <=> Enzyme N6-(lipoyl)lysine + NADH + H+ (R07618, EC 1.8.1.4). Catalysed by dihydrolipoyl dehydrogenase: lpdA (HLI_02565), lpdA (HLI_19565).
5) From the product of step 3: 3-Methylbutanoyl-CoA => 3-Methylcrotonyl-CoA. 3-Methylbutanoyl-CoA + FAD <=> 3-Methylcrotonyl-CoA + FADH2 (R04095, EC 1.3.8.7). Catalysed by acyl-CoA dehydrogenase: HLI_06980, HLI_13245.
6) 3-Methylcrotonyl-CoA => 3-Methylglutaconyl-CoA. Reaction R04138. No gene is listed for this step.
7) 3-Methylglutaconyl-CoA <=> (S)-3-Hydroxy-3-methylglutaryl-CoA. Reaction R02085. No gene is listed for this step.
8) (S)-3-Hydroxy-3-methylglutaryl-CoA => Acetoacetate. (S)-3-Hydroxy-3-methylglutaryl-CoA <=> Acetyl-CoA + Acetoacetate (R01360, EC 4.1.3.4). Catalysed by hydroxymethylglutaryl-CoA lyase: HLI_01050.

Reaction sequence 2
1) Propanoyl-CoA => (S)-Methylmalonyl-CoA. ATP + Propanoyl-CoA + HCO3- <=> ADP + Orthophosphate + (S)-Methylmalonyl-CoA (R01859, EC 6.4.1.3). Catalysed by propionyl-CoA carboxylase beta subunit: HLI_19610.
2) (S)-Methylmalonyl-CoA <=> (R)-Methylmalonyl-CoA. (R)-Methylmalonyl-CoA <=> (S)-Methylmalonyl-CoA (R02765, EC 5.1.99.1). Catalysed by methylmalonyl-CoA/ethylmalonyl-CoA epimerase: HLI_10400.
3) (R)-Methylmalonyl-CoA <=> Succinyl-CoA (R00833, EC 5.4.99.2). Catalysed by methylmalonyl-CoA mutase, N-terminal domain: HLI_19600; methylmalonyl-CoA mutase, C-terminal domain: mce (HLI_19605).

Further reactions
L-Leucine <=> 4-Methyl-2-oxopentanoate. L-Leucine + H2O + NAD+ <=> 4-Methyl-2-oxopentanoate + Ammonia + NADH + H+ (R01088, EC 1.4.1.9). Catalysed by leucine dehydrogenase: HLI_19555.
3-Methyl-2-oxobutanoic acid + Thiamin diphosphate => 2-Methyl-1-hydroxypropyl-ThPP. 3-Methyl-2-oxobutanoic acid + Thiamin diphosphate <=> 2-Methyl-1-hydroxypropyl-ThPP + CO2 (R07599, EC 1.2.4.4). Catalysed by 2-oxoisovalerate dehydrogenase E1 component subunit alpha: HLI_19570, pdhA; 2-oxoisovalerate dehydrogenase E1 component subunit beta: HLI_19575, HLI_19710.
2-Methyl-1-hydroxypropyl-ThPP + Enzyme N6-(lipoyl)lysine <=> [Dihydrolipoyllysine-residue (2-methylpropanoyl)transferase] S-(2-methylpropanoyl)dihydrolipoyllysine + Thiamin diphosphate (R07600, EC 1.2.4.4). Catalysed by 2-oxoisovalerate dehydrogenase E1 component subunit alpha: HLI_19570, pdhA; 2-oxoisovalerate dehydrogenase E1 component subunit beta: HLI_19575, HLI_19710.
(S)-3-Methyl-2-oxopentanoic acid + Thiamin diphosphate => 2-Methyl-1-hydroxybutyl-ThPP. (S)-3-Methyl-2-oxopentanoic acid + Thiamin diphosphate <=> 2-Methyl-1-hydroxybutyl-ThPP + CO2 (R07603, EC 1.2.4.4). Catalysed by 2-oxoisovalerate dehydrogenase E1 component subunit alpha: HLI_19570, pdhA; 2-oxoisovalerate dehydrogenase E1 component subunit beta: HLI_19575, HLI_19710.
Enzyme N6-(lipoyl)lysine + 2-Methyl-1-hydroxybutyl-ThPP => [Dihydrolipoyllysine-residue (2-methylpropanoyl)transferase] S-(2-methylbutanoyl)dihydrolipoyllysine + Thiamin diphosphate. 2-Methyl-1-hydroxybutyl-ThPP + Enzyme N6-(lipoyl)lysine <=> [Dihydrolipoyllysine-residue (2-methylpropanoyl)transferase] S-(2-methylbutanoyl)dihydrolipoyllysine + Thiamin diphosphate (R07604, EC 1.2.4.4). Catalysed by 2-oxoisovalerate dehydrogenase E1 component subunit alpha: HLI_19570, pdhA; 2-oxoisovalerate dehydrogenase E1 component subunit beta: HLI_19575, HLI_19710.
[Dihydrolipoyllysine-residue (2-methylpropanoyl)transferase] S-(2-methylbutanoyl)dihydrolipoyllysine => (S)-2-Methylbutanoyl-CoA + Enzyme N6-(dihydrolipoyl)lysine. (S)-2-Methylbutanoyl-CoA + Enzyme N6-(dihydrolipoyl)lysine <=> CoA + [Dihydrolipoyllysine-residue (2-methylpropanoyl)transferase] S-(2-methylbutanoyl)dihydrolipoyllysine (R03174, EC 2.3.1.168). Catalysed by 2-oxoisovalerate dehydrogenase E2 component (dihydrolipoyl transacylase): HLI_19580, HLI_19715.
(S)-2-Methylbutanoyl-CoA => 2-Methylbut-2-enoyl-CoA. (S)-2-Methylbutanoyl-CoA + Acceptor <=> 2-Methylbut-2-enoyl-CoA + Reduced acceptor (R03172, EC 1.3.8.1, 1.3.8.7). Catalysed by butyryl-CoA dehydrogenase: HLI_14295; acyl-CoA dehydrogenase: HLI_06980, HLI_13245.
2-Methylacetoacetyl-CoA => Propanoyl-CoA + Acetyl-CoA. Propanoyl-CoA + Acetyl-CoA <=> CoA + 2-Methylacetoacetyl-CoA (R00927, EC 2.3.1.16). Catalysed by acetyl-CoA acyltransferase: HLI_13250, HLI_17160.
Acetyl-CoA <=> Acetoacetyl-CoA. 2 Acetyl-CoA <=> CoA + Acetoacetyl-CoA (R00238, EC 2.3.1.16, 2.3.1.9). Catalysed by acetyl-CoA C-acetyltransferase: HLI_14280, HLI_15820; acetyl-CoA acyltransferase: HLI_13250, HLI_17160.
[Dihydrolipoyllysine-residue (2-methylpropanoyl)transferase] S-(2-methylpropanoyl)dihydrolipoyllysine => 2-Methylpropanoyl-CoA + Enzyme N6-(dihydrolipoyl)lysine. 2-Methylpropanoyl-CoA + Enzyme N6-(dihydrolipoyl)lysine <=> CoA + [Dihydrolipoyllysine-residue (2-methylpropanoyl)transferase] S-(2-methylpropanoyl)dihydrolipoyllysine (R02662, EC 2.3.1.168). Catalysed by 2-oxoisovalerate dehydrogenase E2 component (dihydrolipoyl transacylase): HLI_19580, HLI_19715.
2-Methylpropanoyl-CoA => 2-Methylprop-2-enoyl-CoA. 2-Methylpropanoyl-CoA + Acceptor <=> 2-Methylprop-2-enoyl-CoA + Reduced acceptor (R02661, EC 1.3.8.1, 1.3.8.7). Catalysed by butyryl-CoA dehydrogenase: HLI_14295; acyl-CoA dehydrogenase: HLI_06980, HLI_13245.
(S)-Methylmalonate semialdehyde => Methylmalonate. (S)-Methylmalonate semialdehyde + NAD+ + H2O <=> Methylmalonate + NADH + H+ (R03869, EC 1.2.1.3). Catalysed by aldehyde dehydrogenase (NAD+): HLI_06690, HLI_15475, HLI_19650.
Acetoacetate <=> Acetoacetyl-CoA. Succinyl-CoA + Acetoacetate <=> Succinate + Acetoacetyl-CoA (R00410, EC 2.8.3.5). Catalysed by 3-oxoacid CoA-transferase subunit A: HLI_12300; 3-oxoacid CoA-transferase subunit B: HLI_12305.
L-Valine <=> 3-Methyl-2-oxobutanoic acid. L-Valine + 2-Oxoglutarate <=> 3-Methyl-2-oxobutanoic acid + L-Glutamate (R01214, EC 2.6.1.42). Catalysed by branched-chain amino acid aminotransferase: HLI_02535, HLI_04625, HLI_12815.
L-Valine <=> 3-Methyl-2-oxobutanoic acid. L-Valine + H2O + NAD+ <=> 3-Methyl-2-oxobutanoic acid + Ammonia + NADH + H+ (R01434, EC 1.4.1.9). Catalysed by leucine dehydrogenase: HLI_19555.
2-Methyl-3-oxopropanoate => Propanoyl-CoA. 2-Methyl-3-oxopropanoate + CoA + NAD+ <=> Propanoyl-CoA + CO2 + NADH + H+ (R00922, EC 1.2.1.27). Catalysed by malonate-semialdehyde dehydrogenase (acetylating) / methylmalonate-semialdehyde dehydrogenase: mmsA (HLI_04730).
L-Isoleucine => (S)-3-Methyl-2-oxopentanoic acid. L-Isoleucine + H2O + Oxygen <=> (S)-3-Methyl-2-oxopentanoic acid + Ammonia + Hydrogen peroxide (R02197, EC 1.4.3.2). Catalysed by L-amino-acid oxidase: HLI_03585.
L-Isoleucine <=> (S)-3-Methyl-2-oxopentanoic acid. L-Isoleucine + 2-Oxoglutarate <=> (S)-3-Methyl-2-oxopentanoic acid + L-Glutamate (R02199, EC 2.6.1.42). Catalysed by branched-chain amino acid aminotransferase: HLI_02535, HLI_04625, HLI_12815.

Name of this pathway: Valine, leucine and isoleucine degradation - Halobacillus litoralis
KEGG pathway hli00280
Class: Metabolism > Amino acid metabolism
